# Cell cycle organisation > mitosis and meiosis > meiotic recombination > meiotic crossover > class I interference-sensitive crossover pathway > accessory protein (HEI10/ZIP3)

Organism: Erigeron canadensis
Source: MapMan bin assignment (PLAZA 5.0)

Genes assigned to this bin (1):
- ECA236G3615

Identifier: 13.3.5.5.1.8
Parent bin: Cell cycle organisation > mitosis and meiosis > meiotic recombination > meiotic crossover > class I interference-sensitive crossover pathway
